Brast02G166800 targets
Brachypodium stacei, PlantRegMap

Method: promoter scan with the factor's binding motif, no further support

Genes with the motif in their promoter (221):
Brast05G114400, Brast03G062700, Brast08G137500, Brast02G381200, Brast02G268000, Brast10G017200, Brast06G018100, Brast02G198800, Brast03G270300, Brast07G000200, Brast06G238100, Brast06G169600, Brast05G208600, Brast10G190200, Brast09G190100, Brast04G083600, Brast04G342900, Brast02G308800, Brast04G023300, Brast04G205400, Brast09G062100, Brast07G004200, Brast03G126000, Brast07G110600, Brast04G045400,
Brast05G003800, Brast04G255100, Brast01G213300, Brast02G373100, Brast10G179900, Brast06G055700, Brast08G104400, Brast02G088600, Brast01G252300, Brast06G115100, Brast02G177800, Brast02G336400, Brast07G224500, Brast05G275400, Brast10G002600, Brast07G052100, Brast06G120600, Brast09G196300, Brast04G235500, Brast10G159400, Brast06G104600, Brast04G270600, Brast10G006900, Brast05G064500, Brast02G067700,
Brast03G016900, Brast03G194400, Brast06G059000, Brast02G384700, Brast01G322300, Brast04G164300, Brast09G013600, Brast07G006200, Brast08G047500, Brast07G202500, Brast08G227700, Brast10G042500, Brast08G088900, Brast05G292300, Brast06G012600, Brast06G005900, Brast05G265100, Brast01G136200, Brast02G189500, Brast07G169500, Brast04G120700, Brast02G384600, Brast08G074600, Brast03G121100, Brast06G217100,
Brast02G133800, Brast01G134100, Brast01G243300, Brast01G291600, Brast02G185300, Brast01G255500, Brast07G134100, Brast03G054600, Brast05G020700, Brast09G130900, Brast10G181600, Brast07G202400, Brast01G289200, Brast04G284900, Brast05G087500, Brast07G188800, Brast06G032900, Brast04G064600, Brast04G035300, Brast06G126100, Brast10G164100, Brast02G015000, Brast07G241700, Brast01G409900, Brast04G032800,
Brast08G026400, Brast10G128300, Brast07G077200, Brast07G190500, Brast06G224900, Brast09G067100, Brast01G137900, Brast08G178700, Brast02G273900, Brast02G350000, Brast04G175000, Brast07G173200, Brast07G197600, Brast04G235900, Brast05G059000, Brast09G187700, Brast08G117100, Brast03G076800, Brast02G387500, Brast01G219000, Brast06G110500, Brast04G262400, Brast10G057600, Brast10G193800, Brast06G144900,
Brast01G147700, Brast03G167500, Brast06G006000, Brast06G219500, Brast02G387900, Brast09G223800, Brast01G408300, Brast01G063300, Brast01G228600, Brast08G131600, Brast09G260600, Brast06G238300, Brast01G034500, Brast03G023100, Brast02G165600, Brast02G084100, Brast06G087400, Brast02G076600, Brast01G191900, Brast10G028400, Brast06G106900, Brast08G155500, Brast03G252900, Brast05G083100, Brast07G132700,
Brast02G012000, Brast02G014900, Brast02G284700, Brast07G198000, Brast06G027000, Brast10G162200, Brast06G019400, Brast01G245600, Brast03G307000, Brast09G012300, Brast09G142900, Brast03G047800, Brast02G183000, Brast04G269500, Brast05G008900, Brast09G186600, Brast02G200400, Brast05G090300, Brast03G091900, Brast01G339800, Brast06G003200, Brast02G280100, Brast05G078000, Brast04G235800, Brast07G235200,
Brast04G222800, Brast08G184800, Brast02G326800, Brast03G119700, Brast05G060600, Brast02G392300, Brast01G220700, Brast10G090000, Brast02G395000, Brast10G048000, Brast02G164800, Brast10G094600, Brast07G034600, Brast08G238300, Brast10G160600, Brast06G046200, Brast05G023900, Brast08G140500, Brast02G036500, Brast01G278700, Brast10G194100, Brast08G127600, Brast02G385200, Brast02G006600, Brast10G148400,
Brast10G157600, Brast10G097200, Brast05G022200, Brast02G015100, Brast01G014800, Brast08G039000, Brast02G066800, Brast09G248500, Brast07G198300, Brast05G037500, Brast02G167700, Brast03G212500, Brast05G046600, Brast05G222100, Brast01G289100, Brast02G207800, Brast03G177900, Brast01G027200, Brast04G168700, Brast08G009300, Brast01G296100
